Pathway: Bacterial chemotaxis - Sphaerochaeta globosa
KEGG pathway sbu02030
Organism: Sphaerochaeta globosa (Prokaryotes > Bacteria > Spirochaetota > Sphaerochaeta)
The steps and any description are KEGG's general ones. This genome's genes are matched to them by orthology.
Class: Cellular Processes > Cell motility

Interactions and regulation (reference wiring, genes placed by orthology)
  D-Ribose activates SpiBuddy_0076 [rbsB] group (SpiBuddy_0076 [rbsB], SpiBuddy_0164 [rbsB], SpiBuddy_0334 [rbsB], SpiBuddy_1019 [rbsB], SpiBuddy_2504 [rbsB]).
  D-Galactose activates SpiBuddy_0067 [mglB]/SpiBuddy_2219 [mglB].

Genes
  SpiBuddy_0076: hypothetical protein [K10439]
  SpiBuddy_0164: periplasmic-binding protein/LacI transcriptional regulator [K10439]
  SpiBuddy_0334: periplasmic binding protein/LacI transcriptional regulator [K10439]
  SpiBuddy_1019: periplasmic binding protein/LacI transcriptional regulator [K10439]
  SpiBuddy_2504: periplasmic binding protein/LacI transcriptional regulator [K10439]
  SpiBuddy_0067: D-galactose ABC transporter substrate binding protein precursor [K10540]
  SpiBuddy_2219: galactose-binding protein [K10540]
